Set: KEGG_BRASSINOSTEROID_RESISTANT_1/2
Species: Populus trichocarpa
Database: PlantGSEA
Description: brassinosteroid resistant 1/2

Genes (1):
- Potri.014G041600
